# Lipid metabolism > sphingolipid biosynthesis > serine C-palmitoyltransferase complex > small regulatory subunit ssSPT

Organism: Eucalyptus grandis
Source: MapMan bin assignment (PLAZA 5.0)

Genes assigned to this bin (1):
- LOC104450818 (hypothetical protein)

Identifier: 5.4.1.3
Parent bin: Lipid metabolism > sphingolipid biosynthesis > serine C-palmitoyltransferase complex
